MapMan bin: External stimuli response > carbon dioxide
Species: Secale cereale
Database: MapMan bin assignment (PLAZA 5.0)
Identifier: 26.2
Parent bin: External stimuli response
Child terms with annotated genes: External stimuli response > carbon dioxide > sensing and signalling (4)

External stimuli response > carbon dioxide > sensing and signalling (4):
- GWHGASIY031653
- GWHGASIY040316
- GWHGASIY015291
- GWHGASIY005343
